A KEGG organism pathway
Organism: Drosophila virilis (Eukaryotes > Animals > Insects > Diptera)
The steps and any description are KEGG's general ones. This genome's genes are matched to them by orthology.

[Reaction sequence 1]
Step 1: L-Glutamate => 4-Aminobutanoate. L-Glutamate <=> 4-Aminobutanoate + CO2 (R00261, EC 4.1.1.15). Catalysed by glutamate decarboxylase: Gad1 (6623110).
Step 2: 4-Aminobutanoate <=> Succinate semialdehyde. 4-Aminobutanoate + 2-Oxoglutarate <=> Succinate semialdehyde + L-Glutamate (R01648, EC 2.6.1.19). Catalysed by 4-aminobutyrate aminotransferase / (S)-3-amino-2-methylpropionate transaminase: Gabat (6622791).
Step 3: Succinate semialdehyde => Succinate. Succinate semialdehyde + NAD+ + H2O <=> Succinate + NADH + H+ (R00713, EC 1.2.1.24). Catalysed by succinate-semialdehyde dehydrogenase: Ssadh (6632752).

[Reaction sequence 2 (genes listed for only part of it)]
Step 1: Acetyl-CoA <=> Acetoacetyl-CoA. 2 Acetyl-CoA <=> CoA + Acetoacetyl-CoA (R00238, EC 2.3.1.9). Catalysed by acetyl-CoA C-acetyltransferase: Acat2 (6622759), Acat1 (6633569).
Step 2: Acetoacetyl-CoA + Acetyl-CoA => (S)-3-Hydroxy-3-methylglutaryl-CoA. (S)-3-Hydroxy-3-methylglutaryl-CoA + CoA <=> Acetyl-CoA + H2O + Acetoacetyl-CoA (R01978, EC 2.3.3.10). Catalysed by hydroxymethylglutaryl-CoA synthase: Hmgs (6636320).
Step 3: (S)-3-Hydroxy-3-methylglutaryl-CoA => Acetoacetate + Acetyl-CoA. (S)-3-Hydroxy-3-methylglutaryl-CoA <=> Acetyl-CoA + Acetoacetate (R01360, EC 4.1.3.4). Catalysed by hydroxymethylglutaryl-CoA lyase: Hmgcl (6627294).
Step 4: Acetoacetate <=> (R)-3-Hydroxybutanoate. (R)-3-Hydroxybutanoate + NAD+ <=> Acetoacetate + NADH + H+ (R01361, EC 1.1.1.30). Catalysed by 3-hydroxybutyrate dehydrogenase: 6633585.
Step 5: From the product of step 3: Acetoacetate => Acetone. Reaction R01366. No gene is listed for this step.

[Further reactions]
* Acetoacetate <=> Acetoacetyl-CoA. Succinyl-CoA + Acetoacetate <=> Succinate + Acetoacetyl-CoA (R00410, EC 2.8.3.5). Catalysed by 3-oxoacid CoA-transferase: SCOT (6624252).
* Butanoyl-CoA => Crotonoyl-CoA. Butanoyl-CoA + FAD <=> FADH2 + Crotonoyl-CoA (R01175, EC 1.3.8.1). Catalysed by butyryl-CoA dehydrogenase: 6632349, Arc42 (6632502).
* Crotonoyl-CoA <=> (S)-3-Hydroxybutanoyl-CoA. (S)-3-Hydroxybutanoyl-CoA <=> Crotonoyl-CoA + H2O (R03026, EC 4.2.1.17). Catalysed by enoyl-CoA hydratase: Echs1 (6625142); enoyl-CoA hydratase / long-chain 3-hydroxyacyl-CoA dehydrogenase: Mtpalpha (6634031).
* 2-Oxoglutarate => 2-Hydroxyglutarate. 2-Hydroxyglutarate + FAD <=> 2-Oxoglutarate + FADH2 (R03534, EC 1.1.99.2). Catalysed by 2-hydroxyglutarate dehydrogenase: L2HGDH (6627935).

This pathway is Butanoate metabolism - Drosophila virilis.
KEGG pathway dvi00650
Class: Metabolism > Carbohydrate metabolism

[Modules complete in this genome]
* GABA (gamma-Aminobutyrate) shunt (M00027)
